Methane metabolism - Candidatus Beckwithbacteria bacterium GW2011_GWC1_49_16
KEGG pathway mib00680
Organism: Candidatus Beckwithbacteria bacterium GW2011_GWC1_49_16 (Prokaryotes > Bacteria > Bacteria incertae sedis > Bacteria candidate phyla)
Genes are placed on KEGG's reference pathway by orthology. The organism may not use every step.
Class: Metabolism > Energy metabolism

Reactions:
- Glycine => L-Serine. 5,10-Methylenetetrahydrofolate + Glycine + H2O <=> Tetrahydrofolate + L-Serine (R00945, EC 2.1.2.1). Catalysed by glycine hydroxymethyltransferase: UY43_C0001G0350.
- 2-Phospho-D-glycerate <=> Phosphoenolpyruvate. 2-Phospho-D-glycerate <=> Phosphoenolpyruvate + H2O (R00658, EC 4.2.1.11). Catalysed by enolase 1/2/3: UY43_C0001G0144, UY43_C0001G0520.
- Acetate <=> Acetyl-CoA. ATP + Acetate + CoA <=> AMP + Diphosphate + Acetyl-CoA (R00235, EC 6.2.1.1). Catalysed by acetyl-CoA synthetase: UY43_C0001G0518.
- Glycerone phosphate <=> D-Fructose 1,6-bisphosphate. D-Fructose 1,6-bisphosphate <=> Glycerone phosphate + D-Glyceraldehyde 3-phosphate (R01068, EC 4.1.2.13). Catalysed by fructose-bisphosphate aldolase, class I: UY43_C0001G0073.
- D-Fructose 1,6-bisphosphate => D-Fructose 6-phosphate. D-Fructose 1,6-bisphosphate + H2O <=> D-Fructose 6-phosphate + Orthophosphate (R00762, EC 3.1.3.11). Catalysed by fructose-1,6-bisphosphatase II: UY43_C0001G0072.
- L-Serine => 5,10-Methylenetetrahydromethanopterin. L-Serine + 5,6,7,8-Tetrahydromethanopterin <=> 5,10-Methylenetetrahydromethanopterin + Glycine + H2O (R09099, EC 2.1.2.1). Catalysed by glycine hydroxymethyltransferase: UY43_C0001G0350.
- 2-Phospho-D-glycerate <=> 3-Phospho-D-glycerate (R01518, EC 5.4.2.11, 5.4.2.12). Catalysed by 2,3-bisphosphoglycerate-independent phosphoglycerate mutase: UY43_C0001G0519; 2,3-bisphosphoglycerate-dependent phosphoglycerate mutase: UY43_C0001G0586; 2,3-bisphosphoglycerate-independent phosphoglycerate mutase: UY43_C0001G0145.
- Pyruvate => Phosphoenolpyruvate. ATP + Pyruvate + H2O <=> AMP + Phosphoenolpyruvate + Orthophosphate (R00199, EC 2.7.9.2). Catalysed by pyruvate, water dikinase: UY43_C0001G0521, UY43_C0001G0377.
